Clusters of the STRING functional association network
Organism: Chromobacterium violaceum ATCC 12472

Mixed, incl. HAD hydrolase, subfamily IA, and Hydroxypyruvate reductase activity: mtaD, CV_RS06810, galM, CV_RS06825, CV_RS06830, CV_RS06835, mtnP, CV_RS06845, CV_RS06850, CV_RS06855, aspB, CV_RS06865, DegT, CV_RS06875, CV_RS22110, CV_RS08455, CV_RS08905, gph, CV_RS10675, rpe, CV_RS13640, CV_RS15185, ttuD, CV_RS18750, CV_RS19270
Mixed, incl. HAD hydrolase, subfamily IA, and Methylthioadenosine phosphorylase (MTAP): mtaD, CV_RS06810, galM, CV_RS06825, CV_RS06830, CV_RS06835, mtnP, CV_RS06845, CV_RS06855, aspB, CV_RS06865, DegT, CV_RS06875, CV_RS22110, CV_RS13640, CV_RS19270
Mixed, incl. DegT/DnrJ/EryC1/StrS aminotransferase family, and Inositol metabolic process: CV_RS06835, CV_RS06845, CV_RS06855, aspB, CV_RS06865, DegT, CV_RS06875
HAD hydrolase, subfamily IA, and Aldose 1-epimerase: CV_RS06810, galM, CV_RS06825, CV_RS06830, CV_RS22110, CV_RS13640
Hydroxypyruvate reductase activity, and Haloacid dehalogenase-like hydrolase: CV_RS06850, CV_RS08455, CV_RS08905, gph, rpe, ttuD, CV_RS18750
Mixed, incl. PEP-utilising enzyme, active site, and Serine/threonine-protein kinase: ppsA, ppsR, CV_RS19400, CV_RS21685, aroP
Mixed, incl. Nicotinate and nicotinamide metabolism, and Signal transduction response regulator, C-terminal effector: CV_RS00120, CV_RS00130, nadV, CV_RS00145, CV_RS00150, CV_RS00425, CV_0098, pntB, CV_RS00445, pntA, CV_RS00465, CV_RS00470, sir2, nadD, pncA, CV_RS06730, efp, earP, CV_RS06745, creB, CV_RS06755, CV_RS06760, nadE, CV_RS11340, CV_RS23530, recN, nadK, CV_RS11365, CV_2324, cinA, nudC, nagD, mgtE, pncB, CV_RS17640
Mixed, incl. Nicotinate and nicotinamide metabolism, and AAA domain: CV_RS00120, CV_RS00130, nadV, CV_RS00145, CV_RS00150, CV_0098, pntB, CV_RS00445, pntA, CV_RS00465, CV_RS00470, sir2, nadD, pncA, nadE, CV_RS11340, CV_RS23530, recN, nadK, CV_RS11365, CV_2324, cinA, nudC, pncB
Nicotinate and nicotinamide metabolism, and AAA domain: nadV, pntB, CV_RS00445, pntA, sir2, nadD, pncA, nadE, CV_RS11340, CV_RS23530, recN, nadK, CV_RS11365, CV_2324, cinA, nudC, pncB
Nicotinate and nicotinamide metabolism: nadV, pntB, CV_RS00445, pntA, sir2, nadD, pncA, nadE, cinA, nudC, pncB
Mixed, incl. NAD(P)+ transhydrogenase activity, and NAD synthase: pntB, CV_RS00445, pntA, sir2, nadE, nudC
Pyridine nucleotide biosynthetic process: nadV, nadD, pncA, cinA, pncB
Mixed, incl. AAA domain, and NAD metabolic process: CV_RS11340, CV_RS23530, recN, nadK, CV_RS11365, CV_2324
Mixed, incl. Methyltransferase domain, and Ribosomal protein L2, domain 2: CV_RS00425, efp, earP, CV_RS06745, creB, CV_RS06755, CV_RS06760
Mixed, incl. Glutathione metabolism, and Sulfur metabolism: cysE, CV_RS00895, metH, gst2, CV_RS04405, metK, ahcY, metF, CV_RS05320, CV_RS05425, gst1, pepN, ggt, cysQ, CV_RS07905, CV_RS07915, hcnC, hcnB, hcnA, cysS, gst3, cysA, cysW, cysU, sbp, metY, cysC, CV_2294, CV_RS11230, CV_RS11235, CV_RS11240, cysD, cysN, orn, pepD, metZ, CV_RS14215, pepA, yfcF, cysM, CV_RS15620, CV_RS16300, CV_RS16740, cysB2, CV_RS17600, cysK, CV_RS17685, cysI, cysH, CV_RS17795, CV_RS23940, CV_RS17805, metE, CV_RS18740, sseA, gshB, gshA, CV_RS21705
Sulfur metabolism, and Sulfur amino acid metabolic process: cysE, metH, metK, ahcY, metF, cysQ, cysS, cysA, cysW, cysU, sbp, metY, cysC, CV_2294, CV_RS11230, CV_RS11235, CV_RS11240, cysD, cysN, orn, metZ, cysM, CV_RS16740, cysB2, cysK, CV_RS17685, cysI, cysH, CV_RS17795, CV_RS23940, CV_RS17805, metE, sseA
Sulfur metabolism, and Sulfur amino acid metabolic process: cysE, metH, metK, ahcY, metF, cysS, cysA, cysW, cysU, sbp, metY, cysC, cysD, cysN, metZ, cysM, CV_RS16740, cysB2, cysK, CV_RS17685, cysI, cysH, CV_RS17805, metE, sseA
Sulfur amino acid metabolic process: metH, metK, ahcY, metF, metY, metZ, CV_RS16740, cysB2, CV_RS17805, metE
One-carbon metabolic process, and Pterin-binding domain: metH, metK, ahcY, metF, metE
Cys/Met metabolism, pyridoxal phosphate-dependent enzyme, and Cysteine biosynthetic process from serine: metY, metZ, CV_RS16740, cysB2, CV_RS17805
L28p-like, and Zinc-binding ribosomal protein: rpmE, rpmF, rpmG, rpmB, rpsU, rpmJ
Sulfate assimilation, and Sulfate transport: cysA, cysW, cysU, sbp, cysC, cysD, cysN, CV_RS17685, cysI, cysH
Sulfate assimilation: cysC, cysD, cysN, cysI, cysH
Glutathione metabolism: CV_RS00895, gst2, CV_RS04405, CV_RS05320, CV_RS05425, gst1, pepN, ggt, hcnC, hcnB, hcnA, gst3, pepD, CV_RS14215, pepA, yfcF, CV_RS15620, CV_RS16300, CV_RS17600, CV_RS18740, gshB, gshA, CV_RS21705
Glutathione transferase family, and Glutathione peroxidase: CV_RS00895, gst2, CV_RS04405, CV_RS05320, CV_RS05425, gst1, gst3, yfcF, CV_RS16300, CV_RS17600, CV_RS18740, CV_RS21705
Glutathione transferase family: CV_RS00895, CV_RS04405, yfcF, CV_RS16300, CV_RS21705
Glutathione biosynthetic process, and Glutathione metabolism: pepN, ggt, pepD, CV_RS14215, pepA, gshB, gshA
Tetrapyrrole biosynthetic process: hemY, hemX, hemD, CV_RS00230, hemC, hemL, hemA, CV_RS00700, cobS, gpmA, cobT, cobU, hemF, cobA2, cobD-2, hemE, bluB, cobB, btuR, cbiJ, cbiG, cbiF, cbiL, cbiD, cbiC, cobL, cobA1, CV_RS07680, cobN, CV_RS07690, hoxN, cobC, cobD, cobQ, hemB, hemG, hemH, CV_RS13800, CV_RS14245, hemN
Cobalamin metabolic process, and Ligase activity, forming nitrogen-metal bonds: cobS, gpmA, cobT, cobU, cobA2, cobD-2, bluB, cobB, btuR, cbiJ, cbiG, cbiF, cbiL, cbiD, cbiC, cobL, cobA1, CV_RS07680, cobN, CV_RS07690, hoxN, cobC, cobD, cobQ, CV_RS14245
Tetrapyrrole (Corrin/Porphyrin) Methylases, and Ligase activity, forming nitrogen-metal bonds: cobA2, cbiJ, cbiG, cbiF, cbiL, cbiD, cbiC, cobL, cobA1, CV_RS07680, cobN
Tetrapyrrole methylase, subdomain 2, and Hydrolase activity, acting on acid carbon-carbon bonds: cbiJ, cbiG, cbiF, cbiL, cbiD
Cobalamin metabolic process: cobS, gpmA, cobT, cobU, cobD-2, bluB, cobB, btuR, cobC, cobD, cobQ, CV_RS14245
Threonine-phosphate decarboxylase activity, and Protein trimerization: cobD-2, cobC, cobD, cobQ, CV_RS14245
Protoporphyrinogen IX metabolic process: hemC, hemL, hemA, CV_RS00700, hemF, hemE, hemB, hemG, hemH, CV_RS13800, hemN
Porphyrin biosynthesis: CV_RS00700, hemF, hemE, hemG, hemH, hemN
Protoporphyrinogen IX metabolic process: hemC, hemL, hemA, hemB, CV_RS13800
Mixed, incl. Glycerophospholipid metabolism, and Ammonia-lyase activity: CV_RS00380, psd, CV_RS03210, plcN, pssA, gloB, pgsA, sdaA2, sdaC, glyQ, CV_RS08115, glyS, CV_RS08130, CV_RS08135, gloA, CV_RS08145, CV_RS09860, pgpA, CV_2647, dsdA, sdaA1, CV_RS19965, plsC, dgkA, cdh
Glycerophospholipid metabolism, and glycyl-tRNA aminoacylation: psd, CV_RS03210, plcN, pssA, pgsA, glyQ, CV_RS08115, glyS, CV_RS08130, CV_RS08135, CV_RS08145, pgpA, CV_RS19965, plsC, dgkA, cdh
Glycerophospholipid metabolism: psd, plcN, pssA, pgsA, pgpA, CV_RS19965
Mixed, incl. glycyl-tRNA aminoacylation, and YgjP-like, metallopeptidase domain: glyQ, CV_RS08115, glyS, CV_RS08130, CV_RS08135, CV_RS08145
